A KEGG organism pathway
Organism: Aeromonas veronii B565 (Prokaryotes > Bacteria > other Gammaproteobacteria > Aeromonas)
Projected from a reference pathway through KEGG orthologs, so not all of it need apply to this organism.

## Genes
  B565_2226: Transcription-repair coupling factor [K03723; EC 5.6.2.4]
  B565_0433: Excinuclease ABC, A subunit [K03701]
  B565_1745: excinuclease ABC subunit B [K03702]
  B565_2487: UvrABC system protein C [K03703]
  B565_0080: DNA helicase II [K03657; EC 5.6.2.4]
  B565_3871: DNA polymerase I [K02335; EC 2.7.7.7]
  B565_2978: NAD-dependent DNA ligase LigA [K01972; EC 6.5.1.2]

Name of this pathway: Nucleotide excision repair - Aeromonas veronii B565
KEGG pathway avr03420
Class: Genetic Information Processing > Replication and repair

Nucleotide excision repair (NER) is a mechanism to recognize and repair bulky DNA damage caused by compounds, environmental carcinogens, and exposure to UV-light. In humans hereditary defects in the NER pathway are linked to at least three diseases: xeroderma pigmentosum (XP), Cockayne syndrome (CS), and trichothiodystrophy (TTD). The repair of damaged DNA involves at least 30 polypeptides within two different sub-pathways of NER known as transcription-coupled repair (TCR-NER) and global genome repair (GGR-NER). TCR refers to the expedited repair of lesions located in the actively transcribed strand of genes by RNA polymerase II (RNAP II). In GGR-NER the first step of damage recognition involves XPC-hHR23B complex together with XPE complex (in prokaryotes, uvrAB complex). The following steps of GGR-NER and TCR-NER are similar.
